Polyunsaturated fatty acid biosynthesis in Zonotrichia albicollis

Class: Lipid metabolism. Proteins placed by automatic annotation (unreviewed entries).

Member: very-long-chain 3-oxoacyl-CoA synthase (EC 2.3.1.199). Genes: ELOVL2 (A0A8D2M1J1)
  a very-long-chain acyl-CoA + malonyl-CoA + H(+) = a very-long-chain 3-oxoacyl-CoA + CO2 + CoA [RHEA:32727]
Member: very-long-chain 3-oxoacyl-CoA synthase (EC 2.3.1.199). Genes: ELOVL5 (A0A8D2NJA6)
  a very-long-chain acyl-CoA + malonyl-CoA + H(+) = a very-long-chain 3-oxoacyl-CoA + CO2 + CoA [RHEA:32727]
  (5Z,8Z,11Z,14Z)-eicosatetraenoyl-CoA + malonyl-CoA + H(+) = (7Z,10Z,13Z,16Z)-3-oxodocosatetraenoyl-CoA + CO2 + CoA [RHEA:36475]
  (9Z,12Z,15Z)-octadecatrienoyl-CoA + malonyl-CoA + H(+) = (11Z,14Z,17Z)-3-oxoeicosatrienoyl-CoA + CO2 + CoA [RHEA:36523]
  (9Z,12Z)-octadecadienoyl-CoA + malonyl-CoA + H(+) = (11Z,14Z)-3-oxoicosa-11,14-dienoyl-CoA + CO2 + CoA [RHEA:36503]
  (9Z)-octadecenoyl-CoA + malonyl-CoA + H(+) = 3-oxo-(11Z)-eicosenoyl-CoA + CO2 + CoA [RHEA:36511]
  (6Z,9Z,12Z)-octadecatrienoyl-CoA + malonyl-CoA + H(+) = 3-oxo-(8Z,11Z,14Z)-eicosatrienoyl-CoA + CO2 + CoA [RHEA:35379]
  (9Z)-hexadecenoyl-CoA + malonyl-CoA + H(+) = 3-oxo-(11Z)-octadecenoyl-CoA + CO2 + CoA [RHEA:39675]
  (11Z)-octadecenoyl-CoA + malonyl-CoA + H(+) = 3-oxo-(13Z)-eicosenoyl-CoA + CO2 + CoA [RHEA:39679]
  (6Z,9Z,12Z,15Z)-octadecatetraenoyl-CoA + malonyl-CoA + H(+) = 3-oxo-(8Z,11Z,14Z,17Z)-eicosatetraenoyl-CoA + CO2 + CoA [RHEA:35391]
Other members. Genes: LOC102066733 (A0A8D2MM86)
